PI and PC transport between ER and Golgi membranes

Organism: Canis familiaris
Source: Reactome R-CFA-1483196; GO: phospholipid transport (GO:0015914)

Inferred computationally, by protein orthology, from the curated human pathway; names of forms and residue numbers follow that pathway's proteins.

PMID: 18636990, 16854452, 21915936, 20332109

Parent pathway: Glycerophospholipid biosynthesis; PI Metabolism

Steps in order, forming a cycle whose starting point here is arbitrary:

1. PC is exchanged with PI by PITPNB
PI + PC:PITPNB → PC + PI:PITPNB
Compartment: endoplasmic reticulum membrane
Catalyst: PC:PITPNB, phosphatidylcholine transfer activity (active unit: PITPNB)
Where:
  PI = 1-phosphatidyl-1D-myo-inositol(1-)
  PC:PITPNB = complex of PC, PITPNB
  PC = 1,2-diacyl-sn-glycero-3-phosphocholine
  PI:PITPNB = complex of PI, PITPNB
PMID: 18636990, 14962392, 16274224, 11104777, 11980708, 20332109
Follows, from another pathway: CDP-DAG is converted to PI by CDIPT (in Synthesis of PI); 1-acyl LPI is acylated to PI by MBOAT7 (in Acyl chain remodelling of PI); 2-acyl LPI is acylated to PI by MBOAT7 (in Acyl chain remodelling of PI); PI4P is dephosphorylated to PI by SACM1L at the ER membrane (in Synthesis of PIPs at the ER membrane)
Followed by: step 2
Leads on, in another pathway, to: PC is hydrolyzed to PA and choline by PLD1/2 (in Synthesis of PA); PC is hydrolyzed to 1-acyl LPC by PLA2[5] (in Acyl chain remodelling of PC); PC is converted to PS by PTDSS1 (in Synthesis of PS); PC is hydrolysed to 2-acyl LPC by PLA2[7] (in Acyl chain remodelling of PC); PC is hydrolyzed to 1-acyl LPC by PLA2[6] (in Acyl chain remodelling of PC)

2. PI:PITPNB is transported from the ER membrane to the Golgi membrane
PI:PITPNB [endoplasmic reticulum membrane] → PI:PITPNB [Golgi membrane]
Catalyst: PI:PITPNB [endoplasmic reticulum membrane], phosphatidylinositol transfer activity (active unit: PITPNB)
PMID: 18636990, 11104777, 20332109
Followed by: step 3

3. PI is exchanged with PC by PITPNB
PC + PI:PITPNB → PI + PC:PITPNB
Compartment: Golgi membrane
Catalyst: PI:PITPNB, phosphatidylcholine transfer activity (active unit: PITPNB)
PMID: 18636990, 14962392, 16274224, 11104777, 11980708, 20332109
Follows, from another pathway: CDP-Cho and DAG are converted to PC by CHPT1 at the Golgi membrane (in Synthesis of PC)
Followed by: step 4
Leads on, in another pathway, to: PI is phosphorylated to PI4P by PI4KB at the Golgi membrane (in Synthesis of PIPs at the Golgi membrane); PI is phosphorylated to PI4P by PI4KA/2A/2B at the Golgi membrane (in Synthesis of PIPs at the Golgi membrane); PI is phosphorylated to PI3P by PIK3C2A/3 at the Golgi membrane (in Synthesis of PIPs at the Golgi membrane)

4. PC:PITPNB is transported from the Golgi membrane to the ER membrane
PC:PITPNB [Golgi membrane] → PC:PITPNB [endoplasmic reticulum membrane]
Catalyst: PC:PITPNB [Golgi membrane], phosphatidylcholine transfer activity (active unit: PITPNB)
PMID: 18636990, 11104777, 20332109
Followed by: step 1

Members (1): PITPNB